Methylamine degradation in Teichococcus aestuarii

Class: One-carbon metabolism. Proteins placed by automatic annotation (unreviewed entries).

Other members. Genes: CR165_21380 (A0A2U1UYT1)
